GMP biosynthesis in Bipolaris victoriae FI3

Class: Purine metabolism. Proteins placed by automatic annotation (unreviewed entries).

Sub-pathway: GMP from XMP (L-Gln route)
Step 1 of 1: GMP synthase (glutamine-hydrolyzing) (EC 6.3.5.2). Genes: COCVIDRAFT_32517 (W7ERK5)
  XMP + L-glutamine + ATP + H2O = GMP + L-glutamate + AMP + diphosphate + 2 H(+) [RHEA:11680]
